Organism: Brevibacterium casei S18. Proteins placed by automatic annotation (unreviewed entries).

Member: phosphatidylglycerol--prolipoprotein diacylglyceryl transferase (EC 2.5.1.145). Genes: lgt (C272_06980, K9AL16)
  L-cysteinyl-[prolipoprotein] + a 1,2-diacyl-sn-glycero-3-phospho-(1'-sn-glycerol) = an S-1,2-diacyl-sn-glyceryl-L-cysteinyl-[prolipoprotein] + sn-glycerol 1-phosphate + H(+) [RHEA:56712]

Pathway: lipoprotein biosynthesis (diacylglyceryl transfer) (protein modification) in Brevibacterium casei S18.
